Brucella suis bv. 3 str. 686

Carbohydrate-active enzymes of this genome, by CAZy family (locus or protein name [GenBank protein]).
Taxonomy ID: 520487
Lineage: cellular organisms; Bacteria; Pseudomonadati; Pseudomonadota; Alphaproteobacteria; Hyphomicrobiales; Brucellaceae; Brucella/Ochrobactrum group; Brucella; Brucella melitensis group; Brucella suis; Brucella suis bv. 3
Glycoside Hydrolases (GH) in 22 proteins; GlycosylTransferases (GT) in 33 proteins; Carbohydrate Esterases (CE) in 3 proteins; Carbohydrate-Binding Modules (CBM) in 2 proteins

GH3
  DK67_1781 [AIJ70302.1]
GH23
  DK67_127 [AIJ72117.1]
  DK67_1564 [AIJ71696.1]
  DK67_804 [AIJ71948.1]
  DK67_866 [AIJ71854.1]
GH25
  DK67_862 [AIJ71956.1]
  DK67_2492 [AIJ70010.1]
GH26
  DK67_2543 [AIJ69736.1]
GH102
  DK67_291 (MltA) [AIJ70985.1]
GH103
  DK67_159 [AIJ71249.1]
  DK67_2102 [AIJ69268.1]
  DK67_861 (fragment) [AIJ70813.1]
  DK67_523 [AIJ71915.1]
  DK67_860 (fragment) [AIJ71373.1]
GH108
  DK67_1883 [AIJ72128.1]
  DK67_1760 [AIJ71296.1]
GH140
  DK67_2443 [AIJ69519.1]
GHnc
  DK67_1089 [AIJ70301.1]
  DK67_2101 [AIJ69346.1]
  DK67_3088 [AIJ69784.1]
GT2
  DK67_1324 (fragment) [AIJ70940.1]
  DK67_2435 [AIJ69982.1]
  DK67_2134 [AIJ69579.1]
  DK67_2540 [AIJ69281.1]
  DK67_2162 [AIJ69603.1]
  DK67_1833 [AIJ70370.1]
  DK67_2439 [AIJ69124.1]
  DK67_1242 [AIJ70704.1]
GT4
  DK67_2429 [AIJ69438.1]
  DK67_2428 [AIJ69413.1]
  DK67_2427 [AIJ70103.1]
  DK67_1465 [AIJ70720.1]
  DK67_813 [AIJ70936.1]
  DK67_1456 [AIJ71485.1]
  DK67_1882 [AIJ71271.1]
  DK67_1691 (fragment) [AIJ71831.1]
GT19
  DK67_1140 (LpxB) [AIJ70691.1]
GT25
  DK67_723 [AIJ70550.1]
  DK67_1264 (fragment) [AIJ71687.1]
GT25+GT121
  DK67_1539 [AIJ70780.1]
GT26
  DK67_2132 [AIJ70063.1]
GT28
  DK67_876 (MurG) [AIJ70866.1]
GT30
  DK67_2235 [AIJ69861.1]
GT32
  DK67_1174 [AIJ71221.1]
GT51
  DK67_1815 [AIJ70692.1]
  DK67_1507 [AIJ70437.1]
  DK67_78 [AIJ71592.1]
  DK67_569 [AIJ70861.1]
GT83
  DK67_2164 [AIJ69609.1]
GT84+GH189+GH94
  DK67_84 [AIJ71736.1]
GT119
  DK67_875 (FtsW) [AIJ71355.1]
GTnc
  DK67_1880 [AIJ71557.1]
CE4
  DK67_1286 (UraD) [AIJ71021.1]
CE9
  DK67_2865 (NagA) [AIJ69914.1]
CE11
  DK67_883 (LpxC) [AIJ70279.1]
CBM50
  DK67_1790 [AIJ71063.1]
  DK67_1372 [AIJ71129.1]